# p53 signaling pathway - Salvelinus sp. IW2-2015 (Arctic char)
KEGG pathway salp04115
Organism: Salvelinus sp. IW2-2015 (Arctic char) (Eukaryotes > Animals > Fishes > other Teleostei)
Genes are placed on KEGG's reference pathway by orthology. The organism may not use every step.
Class: Cellular Processes > Cell growth and death

p53 activation is induced by a number of stress signals, including DNA damage, oxidative stress and activated oncogenes. The p53 protein is employed as a transcriptional activator of p53-regulated genes. This results in three major outputs; cell cycle arrest, cellular senescence or apoptosis. Other p53-regulated gene functions communicate with adjacent cells, repair the damaged DNA or set up positive and negative feedback loops that enhance or attenuate the functions of the p53 protein and integrate these stress responses with other signal transduction pathways.

Interactions and regulation (reference wiring, genes placed by orthology):
atm activates 111957639 [CHEK2]/111974924 [CHEK2] and tp53/111954968 [TP53]/111960314 [TP53] by phosphorylation.
111957639 [CHEK2]/111974924 [CHEK2] activates tp53/111954968 [TP53]/111960314 [TP53] by phosphorylation.
tp53/111954968 [TP53]/111960314 [TP53] activates mdm2.
tp53/111954968 [TP53]/111960314 [TP53] induces expression of cdkn1a group (cdkn1a, 111950565 [CDKN1A], 111951467 [CDKN1A], 111970063 [CDKN1A]), rprma/rprm3, gadd45ga group (gadd45ga, 111957285 [GADD45], 111957399 [GADD45], 111961105 [GADD45], 111961653 [GADD45], 111963641 [GADD45], 111963642 [GADD45], 111972372 [GADD45], 111975667 [GADD45], 111976109 [GADD45], 111978864 [GADD45], 112068596 [GADD45]), gtse1, 111952088 [TNFRSF6]/111978817 [TNFRSF6], hdr group (hdr, 111961715 [TNFRSF10A_B], 111963941 [TNFRSF10A_B], 111974358 [TNFRSF10A_B]), baxb group (baxb, 111969233 [BAX], 111971873 [BAX], 111975063 [BAX], 111980805 [BAX], 111981208 [BAX], 112078424 [BAX]), tp53i3/111950385 [EI24]/111981701 [EI24], 112071093 [SHISA5]/112073440 [SHISA5], 111968032 [PERP]/111978035 [PERP], zmat3/111971481 [ZMAT3], siah1/112069681 [SIAH1], igfbp3 group (igfbp3, 111956369 [IGFBP3], 111971187 [IGFBP3], 111979022 [IGFBP3]), 112070854 [SERPINE1]/112071513 [SERPINE1], 111955450 [ADGRB1]/111964616 [ADGRB1], cd82b/cd37, thbs1b group (thbs1b, 111968762 [THBS1], 112069670 [THBS1], 112080561 [THBS1]), ddb2, rrm2/111954357 [RRM2], sesn1 group (sesn1, sesn2, 111950059 [SESN1_3], 111954325 [SESN1_3], 111965703 [SESN1_3], 111967168 [SESN1_3], 111981113 [SESN1_3]), ptenb group (ptenb, 111951781 [PTEN], 111967778 [PTEN], 111978075 [PTEN]), steap3, mdm2, cop1/111979409 [RFWD2], 111958098 [RCHY1]/111974802 [RCHY1], 112069817 [CCNG1] group (112069817 [CCNG1], 112070227 [CCNG1], 111957708 [CCNG2], 111973951 [CCNG2], 112071199 [CCNG2], 112071979 [CCNG2]), ppm1db/111950739 [PPM1D], 111966353 [TP73], 111963231 [SIVA1]/111968782 [SIVA1], aifm2 and znf385a/111966826 [ZNF385A]/111970595 [ZNF385A].
cdkn1a group inhibits the complex of cdk6 group (cdk6, 111965632 [CDK4], 111970188 [CDK4], 111970190 [CDK4], 111955311 [CDK6], 111981062 [CDK6]) + ccnd2a group (ccnd2a, ccnd3, 111952420 [CCND1], 111969292 [CCND1], 111974408 [CCND1], 112070040 [CCND1], 111949419 [CCND2], 111951371 [CCND2], 111962629 [CCND2], 112073327 [CCND2]) and the complex of cdk2/111965495 [CDK2] + ccne2 group (ccne2, ccne1, 111959114 [CCNE], 111975101 [CCNE]).
gadd45ga group inhibits the complex of 111951914 [CDK1]/111978426 [CDK1] + 111961639 [CCNB1] group (111961639 [CCNB1], 111963995 [CCNB1], 111969305 [CCNB1], 111969379 [CCNB2], 112073542 [CCNB2]).
hdr group acts indirectly on casp8 group (casp8, 111956905 [CASP8], 111957166 [CASP8], 111959935 [CASP8], 111975582 [CASP8], 111979568 [CASP8]).
casp8 group activates casp3b/111974694 [CASP3]/112068696 [CASP3].
111963231 [SIVA1]/111968782 [SIVA1] inhibits 111966425 [BCL2L1] group (111966425 [BCL2L1], 111969046 [BCL2L1], 111969874 [BCL2L1], 111977217 [BCL2L1]) and bcl2b/111953485 [BCL2]/111972792 [BCL2].
bcl2b/111953485 [BCL2]/111972792 [BCL2] inhibits baxb group.
111966425 [BCL2L1] group inhibits baxb group.
siah1/112069681 [SIAH1] acts indirectly on 111955442 [CYC] group (111955442 [CYC], 111971140 [CYC], 111975532 [CYC], 112069432 [CYC]).
111955442 [CYC] group activates casp9/111976406 [CASP9].
casp9/111976406 [CASP9] activates casp3b/111974694 [CASP3]/112068696 [CASP3].
igfbp3 group inhibits 111951443 [IGF1]/111982846 [IGF1].
112075769 [ATR] activates chek1 and tp53/111954968 [TP53]/111960314 [TP53] by phosphorylation.
chek1 activates tp53/111954968 [TP53]/111960314 [TP53] by phosphorylation.
bida acts indirectly on 111955442 [CYC] group.
111955569 [APAF1]/112072446 [APAF1] activates casp9/111976406 [CASP9].
mdm4 activates mdm2.
mdm4 inhibits tp53/111954968 [TP53]/111960314 [TP53].
ppp1r13l inhibits tp53/111954968 [TP53]/111960314 [TP53].

Genes:
111949419: G1/S-specific cyclin-D2 [K10151]
111950059: sestrin 1/3 [K10141]
111950385: etoposide-induced 2.4 mRNA [K10134]
tp53 (111950504): cellular tumor antigen p53 [K04451]
111950565: cyclin-dependent kinase inhibitor 1A [K06625]
111950739: protein phosphatase 1D isoform X1 [K10147; EC 3.1.3.16]
111951371: G1/S-specific cyclin-D2 [K10151]
111951443: insulin-like growth factor 1 [K05459]
111951467: cyclin-dependent kinase inhibitor 1A [K06625]
111951781: phosphatidylinositol 3,4,5-trisphosphate 3-phosphatase and dual-specificity protein phosphatase PTEN isoform X1 [K01110; EC 3.1.3.16, 3.1.3.48, 3.1.3.67]
111951914: cyclin-dependent kinase 1 isoform X1 [K02087; EC 2.7.11.22, 2.7.11.23]
111952088: tumor necrosis factor receptor superfamily member 6 isoform X1 [K04390]
111952420: G1/S-specific cyclin-D1 [K04503]
siah1 (111952772): E3 ubiquitin-protein ligase Siah1 isoform X1 [K04506; EC 2.3.2.27]
cd82b (111953038): CD82 antigen [K06509]
ccnd2a (111953098): G1/S-specific cyclin-D2 [K10151]
111953485: apoptosis regulator Bcl-2 [K02161]
steap3 (111953534): metalloreductase STEAP3 isoform X1 [K10142; EC 1.16.1.-]
111954325: sestrin 1/3 [K10141]
111954357: ribonucleoside-diphosphate reductase subunit M2 [K10808; EC 1.17.4.1]
111954968: cellular tumor antigen p53 isoform X1 [K04451]
111955311: cyclin-dependent kinase 6-like [K02091; EC 2.7.11.22]
111955442: cytochrome c [K08738]
111955450: LOW QUALITY PROTEIN: adhesion G protein-coupled receptor B1-like [K04596]
111955569: apoptotic protease-activating factor [K02084]
cdk6 (111955811): cyclin-dependent kinase 6 [K02091; EC 2.7.11.22]
sesn2 (111956075): sestrin 2 [K20394]
111956369: insulin-like growth factor-binding protein 3 [K10138]
cop1 (111956730): E3 ubiquitin-protein ligase RFWD2 isoform X1 [K10143; EC 2.3.2.27]
111956905: caspase-8 [K04398; EC 3.4.22.61]
111957166: caspase-8 isoform X1 [K04398; EC 3.4.22.61]
111957285: growth arrest and DNA-damage-inducible protein [K04402]
111957399: growth arrest and DNA-damage-inducible protein [K04402]
111957639: serine/threonine-protein kinase Chk2-like [K06641; EC 2.7.11.1]
111957708: cyclin G2 [K10146]
111958098: RING finger and CHY zinc finger domain-containing protein 1 [K10144; EC 2.3.2.27]
atm (111958113): serine-protein kinase ATM isoform X1 [K04728; EC 2.7.11.1]
111959114: G1/S-specific cyclin-E1 [K06626]
111959935: caspase-8-like isoform X1 [K04398; EC 3.4.22.61]
111960314: cellular tumor antigen p53 [K04451]
ppm1db (111960797): protein phosphatase 1D isoform X1 [K10147; EC 3.1.3.16]
111961105: growth arrest and DNA-damage-inducible protein [K04402]
111961639: G2/mitotic-specific cyclin-B1 [K05868]
111961653: growth arrest and DNA-damage-inducible protein [K04402]
111961715: tumor necrosis factor receptor superfamily member 10B [K04722]
bida (111962614): BH3 interacting domain death agonist [K04726]
111962629: G1/S-specific cyclin-D2 [K10151]
111963231: apoptosis regulatory protein Siva [K22744]
tp53i3 (111963563): quinone oxidoreductase PIG3 isoform X1 [K10133; EC 1.6.5.5]
111963641: growth arrest and DNA-damage-inducible protein [K04402]
111963642: growth arrest and DNA-damage-inducible protein [K04402]
111963941: tumor necrosis factor receptor superfamily member 10A [K04722]
111963995: G2/mitotic-specific cyclin-B1 [K05868]
111964616: adhesion G protein-coupled receptor B1-like [K04596]
ccne2 (111965048): G1/S-specific cyclin-E1 [K06626]
111965495: cyclin-dependent kinase 2 [K02206; EC 2.7.11.22]
111965632: cyclin-dependent kinase 4 [K02089; EC 2.7.11.22]
111965703: sestrin 1/3 [K10141]
111966353: LOW QUALITY PROTEIN: tumor protein p73-like [K10148]
111966425: bcl-2-like protein 1 [K04570]
111966826: zinc finger protein 385A [K26543]
111967168: sestrin 1/3 [K10141]
cdkn1a (111967172): cyclin-dependent kinase inhibitor 1A [K06625]
casp3b (111967296): caspase-3-like isoform X1 [K02187; EC 3.4.22.56]
111967778: phosphatidylinositol 3,4,5-trisphosphate 3-phosphatase and dual-specificity protein phosphatase PTEN isoform X1 [K01110; EC 3.1.3.16, 3.1.3.48, 3.1.3.67]
111968032: TP53 apoptosis effector [K10136]
111968762: thrombospondin-1-like [K16857]
111968782: apoptosis regulatory protein Siva [K22744]
111969046: bcl-2-like protein 1 [K04570]
111969233: apoptosis regulator BAX [K02159]
ccne1 (111969265): G1/S-specific cyclin-E1 [K06626]
111969292: G1/S-specific cyclin-D1 [K04503]
111969305: G2/mitotic-specific cyclin-B1 [K05868]
111969379: G2/mitotic-specific cyclin-B2 [K21770]
111969874: bcl-2-like protein 1 [K04570]
mdm4 (111970015): protein Mdm4 isoform X1 [K10127]
ccnd3 (111970058): G1/S-specific cyclin-D3 [K10152]
111970063: cyclin-dependent kinase inhibitor 1A [K06625]
111970188: cyclin-dependent kinase 4 [K02089; EC 2.7.11.22]
111970190: cyclin-dependent kinase 4 isoform X1 [K02089; EC 2.7.11.22]
cdk2 (111970205): cyclin-dependent kinase 2 [K02206; EC 2.7.11.22]
111970595: zinc finger protein 385A [K26543]
111971140: cytochrome c [K08738]
111971187: insulin-like growth factor-binding protein 3 [K10138]
111971481: zinc finger, matrin type 3 [K10137]
111971873: apoptosis regulator BAX [K02159]
gtse1 (111972175): G2 and S phase-expressed protein 1 [K10129]
111972372: growth arrest and DNA-damage-inducible protein [K04402]
rrm2 (111972586): ribonucleoside-diphosphate reductase subunit M2 [K10808; EC 1.17.4.1]
thbs1b (111972691): thrombospondin-1 [K16857]
111972792: apoptosis regulator Bcl-2-like [K02161]
111973951: cyclin G2 [K10146]
111974358: tumor necrosis factor receptor superfamily member 6-like [K04722]
111974408: G1/S-specific cyclin-D1 [K04503]
rprma (111974443): reprimo, TP53-dependent G2 arrest mediator candidate [K10128]
111974694: caspase-3 [K02187; EC 3.4.22.56]
gadd45ga (111974769): growth arrest and DNA-damage-inducible protein [K04402]
111974802: RING finger and CHY zinc finger domain-containing protein 1 [K10144; EC 2.3.2.27]
111974924: serine/threonine-protein kinase Chk2-like isoform X1 [K06641; EC 2.7.11.1]
111975063: apoptosis regulator BAX [K02159]
111975101: G1/S-specific cyclin-E1 [K06626]
zmat3 (111975361): zinc finger matrin-type protein 3 isoform X1 [K10137]
111975532: cytochrome c [K08738]
111975582: caspase-8 isoform X1 [K04398; EC 3.4.22.61]
111975667: growth arrest and DNA-damage-inducible protein [K04402]
gorab (111975846): RAB6-interacting golgin isoform X1 [K19748]
111976109: growth arrest and DNA-damage-inducible protein [K04402]
znf385a (111976254): zinc finger protein 385A [K26543]
111976406: caspase-9 [K04399; EC 3.4.22.62]
casp9 (111976415): caspase-9 [K04399; EC 3.4.22.62]
rprm3 (111977137): reprimo, TP53-dependent G2 arrest mediator candidate [K10128]
111977217: bcl-2-like protein 1 isoform X1 [K04570]
cd37 (111977286): leukocyte antigen CD37 isoform X1 [K06509]
111978035: TP53 apoptosis effector [K10136]
111978075: phosphatidylinositol 3,4,5-trisphosphate 3-phosphatase and dual-specificity protein phosphatase PTEN isoform X1 [K01110; EC 3.1.3.16, 3.1.3.48, 3.1.3.67]
steap3 (111978404): metalloreductase STEAP3 [K10142; EC 1.16.1.-]
111978426: cyclin-dependent kinase 1 [K02087; EC 2.7.11.22, 2.7.11.23]
ptenb (111978672): LOW QUALITY PROTEIN: phosphatidylinositol 3,4,5-trisphosphate 3-phosphatase and dual-specificity protein phosphatase PTEN isoform X1 [K01110; EC 3.1.3.16, 3.1.3.48, 3.1.3.67]
111978817: tumor necrosis factor receptor superfamily member 6 [K04390]
111978864: growth arrest and DNA-damage-inducible protein [K04402]
111979022: insulin-like growth factor-binding protein 3 [K10138]
casp8 (111979249): caspase-8 [K04398; EC 3.4.22.61]
111979409: E3 ubiquitin-protein ligase RFWD2 isoform X1 [K10143; EC 2.3.2.27]
111979568: caspase-8 [K04398; EC 3.4.22.61]
bcl2b (111979635): apoptosis regulator Bcl-2-like isoform X1 [K02161]
baxb (111980445): apoptosis regulator BAX [K02159]
111980805: apoptosis regulator BAX [K02159]
111981062: cyclin-dependent kinase 6-like [K02091; EC 2.7.11.22]
111981113: sestrin 1/3 [K10141]
111981208: apoptosis regulator BAX [K02159]
111981701: etoposide-induced 2.4 mRNA [K10134]
111982846: insulin-like growth factor 1 [K05459]
112068596: growth arrest and DNA-damage-inducible protein [K04402]
112068696: caspase-3-like [K02187; EC 3.4.22.56]
sesn1 (112069286): sestrin 1/3 [K10141]
112069432: cytochrome c [K08738]
112069670: thrombospondin-1-like [K16857]
112069681: E3 ubiquitin-protein ligase Siah1-like isoform X1 [K04506; EC 2.3.2.27]
112069817: cyclin G1 [K10145]
hdr (112069851): tumor necrosis factor receptor superfamily member 16-like isoform X1 [K04722]
112070040: G1/S-specific cyclin-D1 [K04503]
igfbp3 (112070217): insulin-like growth factor-binding protein 3 [K10138]
112070227: cyclin G1 [K10145]
112070854: plasminogen activator inhibitor 1-like [K03982]
112071093: protein shisa-5 [K10135]
112071199: cyclin G2 [K10146]
112071513: plasminogen activator inhibitor 1-like [K03982]
112071979: cyclin G2 [K10146]
112072446: apoptotic protease-activating factor [K02084]
112073327: G1/S-specific cyclin-D2 [K10151]
112073440: protein shisa-5 [K10135]
112073542: G2/mitotic-specific cyclin-B2 [K21770]
ppp1r13l (112074890): relA-associated inhibitor [K27356]
112075769: LOW QUALITY PROTEIN: serine/threonine-protein kinase ATR-like [K06640; EC 2.7.11.1]
ddb2 (112077473): DNA damage-binding protein 2 [K10140]
112078424: apoptosis regulator BAX [K02159]
mdm2 (112078930): E3 ubiquitin-protein ligase Mdm2 [K06643; EC 2.3.2.27]
chek1 (112078987): serine/threonine-protein kinase Chk1 [K02216; EC 2.7.11.1]
112080561: thrombospondin-1-like [K16857]
aifm2 (112080804): apoptosis-inducing factor 2 [K22745]

Related pathways:
Cell cycle; Apoptosis; Cellular senescence
